# N-Glycan biosynthesis - Podospora pseudoanserina
KEGG pathway ppsa00510
Organism: Podospora pseudoanserina (Eukaryotes > Fungi > Ascomycetes > Sordariomycetes)
Projected from a reference pathway through KEGG orthologs, so not all of it need apply to this organism.
Class: Metabolism > Glycan biosynthesis and metabolism

N-glycans or asparagine-linked glycans are major constituents of glycoproteins in eukaryotes. N-glycans are covalently attached to asparagine with the consensus sequence of Asn-X-Ser/Thr by an N-glycosidic bond, GlcNAc b1- Asn. Biosynthesis of N-glycans begins on the cytoplasmic face of the ER membrane with the transferase reaction of UDP-GlcNAc and the lipid-like precursor P-Dol (dolichol phosphate) to generate GlcNAc a1- PP-Dol. After sequential addition of monosaccharides by ALG glycosyltransferases, the N-glycan precursor is attached by the OST (oligosaccharyltransferase) complex to the polypeptide chain that is being synthesized and translocated through the ER membrane. The protein-bound N-glycan precursor is subsequently trimmed, extended, and modified in the ER and Golgi by a complex series of reactions catalyzed by membrane-bound glycosidases and glycosyltransferases. N-glycans thus synthesized are classified into three types: high-mannose type, complex type, and hybrid type. Defects in N-glycan biosynthesis lead to a variety of human diseases known as congenital disorders of glycosylation.

N-glycan precursor trimming (module M00073, complete in this genome):
1. (Glc)3 (GlcNAc)2 (Man)9 (Asn)1 => (Glc)2 (GlcNAc)2 (Man)9 (Asn)1. H2O + G00009 <=> beta-D-Glucose + G00171 (R05979, EC 3.2.1.106). Catalysed by mannosyl-oligosaccharide glucosidase: CWH41 (QC764_205980).
2. (Glc)2 (GlcNAc)2 (Man)9 (Asn)1 => (Glc)1 (GlcNAc)2 (Man)9 (Asn)1. H2O + G00171 <=> D-Glucose + G00010 (R05980, EC 3.2.1.207). Catalysed by mannosyl-oligosaccharide alpha-1,3-glucosidase: ROT2 (QC764_209010).
3. (Glc)1 (GlcNAc)2 (Man)9 (Asn)1 => (GlcNAc)2 (Man)9 (Asn)1. H2O + G00010 <=> D-Glucose + G00011 (R05981, EC 3.2.1.207). Catalysed by mannosyl-oligosaccharide alpha-1,3-glucosidase: ROT2.
4. (GlcNAc)2 (Man)9 (Asn)1 => (GlcNAc)2 (Man)8 (Asn)1. H2O + G00011 <=> D-Mannose + G10694 (R06722, EC 3.2.1.209). Catalysed by endoplasmic reticulum Man9GlcNAc2 1,2-alpha-mannosidase: MNS1 (QC764_0008760).
5. (GlcNAc)2 (Man)8 (Asn)1 => (GlcNAc)2 (Man)5 (Asn)1. G10694 + 3 H2O <=> G00012 + 3 D-Mannose (R12479, EC 3.2.1.113). Catalysed by mannosyl-oligosaccharide alpha-1,2-mannosidase: QC764_000840, QC764_0085290, QC764_111480, QC764_204900, QC764_403320, mns1B_1 (QC764_408120), QC764_600610.

N-glycan precursor biosynthesis (module M00055, partly present):
1. Dolichyl phosphate => N-Acetyl-D-glucosaminyldiphosphodolichol. UDP-N-acetyl-alpha-D-glucosamine + Dolichyl phosphate <=> UMP + N-Acetyl-D-glucosaminyldiphosphodolichol (R05969, EC 2.7.8.15). Catalysed by UDP-N-acetylglucosamine--dolichyl-phosphate N-acetylglucosaminephosphotransferase: ALG7_2 (QC764_303410).
2. N-Acetyl-D-glucosaminyldiphosphodolichol => N,N'-Chitobiosyldiphosphodolichol. UDP-N-acetyl-D-glucosamine + N-Acetyl-D-glucosaminyldiphosphodolichol <=> UDP + N,N'-Chitobiosyldiphosphodolichol (R05970, EC 2.4.1.141). Catalysed by beta-1,4-N-acetylglucosaminyltransferase: ALG14 (QC764_306300).
3. N,N'-Chitobiosyldiphosphodolichol => (GlcNAc)2 (Man)1 (PP-Dol)1. GDP-D-mannose + N,N'-Chitobiosyldiphosphodolichol <=> GDP + G00003 (R05972, EC 2.4.1.142). Catalysed by beta-1,4-mannosyltransferase: ALG1 (QC764_609320).
4. (GlcNAc)2 (Man)1 (PP-Dol)1 => (GlcNAc)2 (Man)2 (PP-Dol)1. GDP-D-mannose + G00003 <=> GDP + G00004 (R05973, EC 2.4.1.132). Catalysed by alpha-1,3/alpha-1,6-mannosyltransferase: ALG2 (QC764_604530).
5. (GlcNAc)2 (Man)2 (PP-Dol)1 => (GlcNAc)2 (Man)3 (PP-Dol)1. GDP-D-mannose + G00004 <=> GDP + G00005 (R06238, EC 2.4.1.257). Catalysed by alpha-1,3/alpha-1,6-mannosyltransferase: ALG2.
6. (GlcNAc)2 (Man)3 (PP-Dol)1 => (GlcNAc)2 (Man)4 (PP-Dol)1. G00005 + GDP-D-mannose <=> G10526 + GDP (R06127, EC 2.4.1.131). Catalysed by alpha-1,2-mannosyltransferase: ALG11 (QC764_309230).
7. (GlcNAc)2 (Man)4 (PP-Dol)1 => (GlcNAc)2 (Man)5 (PP-Dol)1. G10526 + GDP-D-mannose <=> G00006 + GDP (R06128, EC 2.4.1.131). Catalysed by alpha-1,2-mannosyltransferase: ALG11.
8. (GlcNAc)2 (Man)5 (PP-Dol)1 => (GlcNAc)2 (Man)6 (PP-Dol)1. Dolichyl phosphate D-mannose + G00006 <=> Dolichyl phosphate + G10595 (R06258, EC 2.4.1.258). Catalysed by alpha-1,3-mannosyltransferase: ALG3 (QC764_608480).
9. (GlcNAc)2 (Man)6 (PP-Dol)1 => (GlcNAc)2 (Man)7 (PP-Dol)1. Dolichyl phosphate D-mannose + G10595 <=> Dolichyl phosphate + G10596 (R06259, EC 2.4.1.259). Catalysed by alpha-1,2-mannosyltransferase: ALG9 (QC764_606620).
10. (GlcNAc)2 (Man)7 (PP-Dol)1 => (GlcNAc)2 (Man)8 (PP-Dol)1. Dolichyl phosphate D-mannose + G10596 <=> Dolichyl phosphate + G10597 (R06260, EC 2.4.1.260). Catalysed by alpha-1,6-mannosyltransferase: ECM39 (QC764_106880).
11. (GlcNAc)2 (Man)8 (PP-Dol)1 => (GlcNAc)2 (Man)9 (PP-Dol)1. Dolichyl phosphate D-mannose + G10597 <=> Dolichyl phosphate + G00007 (R06261, EC 2.4.1.261). Catalysed by alpha-1,2-mannosyltransferase: ALG9.
12. From the substrate of step 1: Dolichyl phosphate => Dolichyl beta-D-glucosyl phosphate. UDP-glucose + Dolichyl phosphate <=> UDP + Dolichyl beta-D-glucosyl phosphate (R01005, EC 2.4.1.117). Catalysed by dolichyl-phosphate beta-glucosyltransferase: ALG5 (QC764_605840).
13. Dolichyl beta-D-glucosyl phosphate + (GlcNAc)2 (Man)9 (PP-Dol)1 => (Glc)1 (GlcNAc)2 (Man)9 (PP-Dol)1. Dolichyl D-glucosyl phosphate + G00007 <=> Dolichyl phosphate + G10598 (R06262, EC 2.4.1.267). Catalysed by alpha-1,3-glucosyltransferase: ALG6 (QC764_109690).
14. (Glc)1 (GlcNAc)2 (Man)9 (PP-Dol)1 => (Glc)2 (GlcNAc)2 (Man)9 (PP-Dol)1. Dolichyl D-glucosyl phosphate + G10598 <=> Dolichyl phosphate + G10599 (R06263, EC 2.4.1.265). Catalysed by alpha-1,3-glucosyltransferase: ALG8 (QC764_705350).
15. (Glc)2 (GlcNAc)2 (Man)9 (PP-Dol)1 => (Glc)3 (GlcNAc)2 (Man)9 (PP-Dol)1. Dolichyl D-glucosyl phosphate + G10599 <=> Dolichyl phosphate + G00008 (R06264, EC 2.4.1.256). Catalysed by alpha-1,2-glucosyltransferase: ALG10 (QC764_122490).

Further reactions:
(Glc)3 (GlcNAc)2 (Man)9 (PP-Dol)1 + Protein asparagine => Dolichyl diphosphate + (Glc)3 (GlcNAc)2 (Man)9 (Asn)1. Protein asparagine + G00008 <=> Dolichyl diphosphate + G00009 (R05976, EC 2.4.99.18). Catalysed by dolichyl-diphosphooligosaccharide---protein glycosyltransferase: STT3 (QC764_113440); dolichyl-diphosphooligosaccharide---protein glycosyltransferase subunit 1 (ribophorin I): OST1 (QC764_108720); dolichyl-diphosphooligosaccharide---protein glycosyltransferase subunit 2 (ribophorin II): QC764_102120; dolichyl-diphosphooligosaccharide---protein glycosyltransferase subunit DAD1/OST2: OST2 (QC764_110680); dolichyl-diphosphooligosaccharide---protein glycosyltransferase subunit 3/6: OST3 (QC764_402450); dolichyl-diphosphooligosaccharide---protein glycosyltransferase subunit DDOST/WBP1: WBP1 (QC764_112960).
GDP-mannose + Dolichyl phosphate => Dolichyl phosphate D-mannose. GDP-mannose + Dolichyl phosphate <=> GDP + Dolichyl phosphate D-mannose (R01009, EC 2.4.1.83). Catalysed by dolichol-phosphate mannosyltransferase: DPM1 (QC764_301610); dolichol phosphate-mannose biosynthesis regulatory protein: dpm2 (QC764_709230).
Dolichyl diphosphate => Dolichyl phosphate. Dolichyl diphosphate + H2O <=> Dolichyl phosphate + Orthophosphate (R01004, EC 3.6.1.43). Catalysed by dolichyldiphosphatase: QC764_209490.
Polyprenol => Dolichol. Dolichol + NADP+ <=> Polyprenol + NADPH + H+ (R12299, EC 1.3.1.94). Catalysed by 3-oxo-5-alpha-steroid 4-dehydrogenase 3 / polyprenol reductase: DFG10 (QC764_0112620).
ditrans,polycis-Polyprenal => Dolichal. Dolichal + NADP+ <=> ditrans,polycis-Polyprenal + NADPH + H+ (R13444, EC 1.3.1.94). Catalysed by 3-oxo-5-alpha-steroid 4-dehydrogenase 3 / polyprenol reductase: DFG10.

Interactions and regulation (reference wiring, genes placed by orthology):
MNS1 is linked to mns1B_1 group (mns1B_1, QC764_000840 [MAN1A_C], QC764_0085290 [MAN1A_C], QC764_111480 [MAN1A_C], QC764_204900 [MAN1A_C], QC764_403320 [MAN1A_C], QC764_600610 [MAN1A_C]) (relation type not given).

Modules complete in this genome:
N-glycosylation by oligosaccharyltransferase (M00072)
N-glycan precursor trimming (M00073)
